Organism: Homo sapiens

Components:
PF4 (Platelet factor 4, UniProt P02776)
ETFRF1 (Electron transfer flavoprotein regulatory factor 1, UniProt Q6IPR1)
C8orf82 (UPF0598 protein C8orf82, UniProt Q6P1X6)

hu.MAP: huMAP3_14368.1
Evidence: machine learning method evidence used in automatic assertion (ECO:0008004)

Complex: Predicted complex C8orf82-ETFRF1-PF4
Complex Portal accession: CPX-23994